S-adenosyl-L-methionine biosynthesis in Candidatus Xenolissoclinum pacificiensis L6

Class: Amino-acid biosynthesis. Proteins placed by automatic annotation (unreviewed entries).

Other members. Genes: metK (P857_813, W2V2H5)
